GMP biosynthesis in Candidatus Omnitrophus magneticus

Class: Purine metabolism. Proteins placed by automatic annotation (unreviewed entries).

Sub-pathway: GMP from XMP (L-Gln route)
Step 1 of 1: GMP synthase (glutamine-hydrolyzing) (EC 6.3.5.2). Genes: guaA (OMAG_002364, A0A0F0CKM4)
  XMP + L-glutamine + ATP + H2O = GMP + L-glutamate + AMP + diphosphate + 2 H(+) [RHEA:11680]
